One subsystem of EMBL GEMs Roseivivax roseus DSM 23042, a genome-scale metabolic model of Roseivivax roseus DSM 23042: 11 reactions and 9 genes.
The model file names no subsystems; reactions are grouped by the subsystem or pathway that their identifiers have in BiGG, VMH, KEGG or MetaCyc, so a group may be only a fragment of its pathway.

reaction | equation | compartment | EC | gene rule | PMID
Murein D,D-carboxypeptidase (murein5p3p) (periplasm) | H2O + Two linked disacharide pentapeptide and tripeptide murein units (uncrosslinked, middle of chain) => D-Alanine + Two linked disacharide tetrapeptide and tripeptide murein units (uncrosslinked, middle of chain) | periplasm | 3.4.16.4 | WP_092688884.1 or WP_092689450.1 or WP_092695537.1 | -
Murein polymerizing transglycosylase | 2 Undecaprenyl-diphospho-N-acetylmuramoyl-(N-acetylglucosamine)-L-ala-D-glu-meso-2,6-diaminopimeloyl-D-ala-D-ala [cytosol] => 2 H+ [cytosol] + 2 Undecaprenyl diphosphate [cytosol] + Two linked disacharide pentapeptide murein units (uncrosslinked, middle of chain) [periplasm] | several | - | WP_092687283.1 or WP_092693740.1 or WP_092695063.1 or (WP_092689898.1 and WP_092695063.1) | -
Murein crosslinking transpeptidase 1A:(A2pm->D-ala) (periplasm) | Two linked disacharide pentapeptide murein units (uncrosslinked, middle of chain) => D-Alanine + Two disacharide linked murein units, pentapeptide crosslinked tetrapeptide (A2pm->D-ala) (middle of chain) | periplasm | - | WP_092692385.1 or WP_092695063.1 | -
Murein D,D-carboxypeptidase (murein5px4p) (periplasm) | H2O + Two disacharide linked murein units, pentapeptide crosslinked tetrapeptide (A2pm->D-ala) (middle of chain) => D-Alanine + Two disacharide linked murein units, tetrapeptide corsslinked tetrapeptide (A2pm->D-ala) (middle of chain) | periplasm | 3.4.16.4 | WP_092688884.1 or WP_092689450.1 or WP_092695537.1 | -
Murein crosslinking transpeptidase 1B:(A2pm->A2pm) (periplasm) | Two linked disacharide pentapeptide murein units (uncrosslinked, middle of chain) => D-Alanyl-D-alanine + Two disacharide linked murein units, pentapeptide corsslinked tripeptide (A2pm->A2pm) (middle of chain) | periplasm | - | WP_092692385.1 or WP_092695063.1 | -
Murein L,D-carboxypeptidase (murein5px3p) (periplasm) | H2O + Two disacharide linked murein units, pentapeptide corsslinked tripeptide (A2pm->A2pm) (middle of chain) => D-Alanyl-D-alanine + Two disacharide linked murein units, tripeptide crosslinked tripeptide (A2pm->A2pm) (middle of chain) | periplasm | 3.4.17.13 | - | -
Murein D,D-carboxypeptidase (murein5p5p) (periplasm) | H2O + Two linked disacharide pentapeptide murein units (uncrosslinked, middle of chain) => D-Alanine + Two linked disacharide pentapeptide and tetrapeptide murein units (uncrosslinked, middle of chain) | periplasm | 3.4.16.4 | WP_092688884.1 or WP_092689450.1 or WP_092695537.1 | -
Murein D,D-carboxypeptidase (murein5p4p) (periplasm) | H2O + Two linked disacharide pentapeptide and tetrapeptide murein units (uncrosslinked, middle of chain) => D-Alanine + Two linked disacharide tetrapeptide murein units (uncrosslinked, middle of chain) | periplasm | 3.4.16.4 | WP_092688884.1 or WP_092689450.1 or WP_092695537.1 | -
Murein polymerizing transglycosylase 2 (three linked units) | Undecaprenyl-diphospho-N-acetylmuramoyl-(N-acetylglucosamine)-L-ala-D-glu-meso-2,6-diaminopimeloyl-D-ala-D-ala [cytosol] + Two linked disacharide pentapeptide murein units (uncrosslinked, middle of chain) [periplasm] => H+ [cytosol] + Undecaprenyl diphosphate [cytosol] + Three linked disacharide pentapeptide murein units (uncrosslinked, middle of chain) [periplasm] | several | - | WP_092693417.1 or WP_092695063.1 or (WP_092689898.1 and WP_092695063.1) | -
Murein crosslinking transpeptidase 1A:(A2pm->D-ala) (periplasm) | Three linked disacharide pentapeptide murein units (uncrosslinked, middle of chain) => 2 D-Alanine + Three disacharide linked murein units (pentapeptide crosslinked tetrapeptide (A2pm->D-ala) tetrapeptide corsslinked tetrapeptide (A2pm->D-ala)) (middle of chain) | periplasm | - | WP_092692385.1 or WP_092695063.1 | -
Murein D,D-carboxypeptidase (murein5px4px4p) (periplasm) | H2O + Three disacharide linked murein units (pentapeptide crosslinked tetrapeptide (A2pm->D-ala) tetrapeptide corsslinked tetrapeptide (A2pm->D-ala)) (middle of chain) => D-Alanine + Three disacharide linked murein units (tetrapeptide crosslinked tetrapeptide (A2pm->D-ala) & tetrapeptide corsslinked tetrapeptide (A2pm->D-ala)) (middle of chain) | periplasm | 3.4.16.4 | WP_092688884.1 or WP_092689450.1 or WP_092695537.1 | -

Subsystem: Murein Biosynthesis